A KEGG organism pathway
Organism: Helianthus annuus (common sunflower) (Eukaryotes > Plants > Eudicots > Daisy family)
Derived from the reference map by orthology, which does not show that the pathway is active here.

[Reactions]
  Long-chain aldehyde => Alkane. Long-chain aldehyde <=> Alkane + CO (R09466, EC 4.1.99.5). Catalysed by aldehyde decarbonylase: 110897451, 110897561, 110912685, 110920509.
  Hexadecanoic acid => 16-Hydroxypalmitate. Hexadecanoic acid + [Reduced NADPH---hemoprotein reductase] + Oxygen <=> 16-Hydroxypalmitate + [Oxidized NADPH---hemoprotein reductase] + H2O (R09451, EC 1.14.14.80, 1.14.-.-). Catalysed by fatty acid omega-hydroxylase: 110864775, 110920845, 118479703; long-chain fatty acid omega-monooxygenase: 110923306.
  Feruloyl-CoA + 16-Hydroxypalmitate => 16-Feruloyloxypalmitate. Feruloyl-CoA + 16-Hydroxypalmitate <=> CoA + 16-Feruloyloxypalmitate (R09106, EC 2.3.1.188). Catalysed by omega-hydroxypalmitate O-feruloyl transferase: 110874131, 110879942.
  16-Hydroxypalmitate <=> 16-Oxopalmitate (R09448, EC 1.1.-.-). Catalysed by fatty acid omega-hydroxy dehydrogenase: 110886522, 110935523.
  16-Hydroxypalmitate => 10,16-Dihydroxyhexadecanoic acid. 16-Hydroxypalmitate + NADPH + Oxygen + H+ <=> 10,16-Dihydroxyhexadecanoic acid + NADP+ + H2O (R09460, EC 1.14.-.-). Catalysed by cytochrome P450 family 77 subfamily A: 110904624, 110916392, 110941059.
  (9Z)-Octadecenoic acid => 18-Hydroxyoleate. (9Z)-Octadecenoic acid + [Reduced NADPH---hemoprotein reductase] + Oxygen <=> 18-Hydroxyoleate + [Oxidized NADPH---hemoprotein reductase] + H2O (R09452, EC 1.14.14.80). Catalysed by long-chain fatty acid omega-monooxygenase: 110878899, 110940131; long-chain fatty acid omega-monooxygenase: 110923306.
  18-Hydroxyoleate <=> 18-Oxooleate (R09455, EC 1.1.-.-). Catalysed by fatty acid omega-hydroxy dehydrogenase: 110886522, 110935523.
  18-Hydroxyoleate => 9,10-Epoxy-18-hydroxystearate. 18-Hydroxyoleate + Lipid hydroperoxide <=> 9,10-Epoxy-18-hydroxystearate + Alcohol (R09463, EC 1.11.2.3). Catalysed by peroxygenase: 110870915, 110877844, 110895522, 110895554, 110896958, 110922319, 110922725, 110940880, 110943549.
  Docosanoic acid => 22-Hydroxydocosanoate. Docosanoic acid + NADPH + Oxygen + H+ <=> 22-Hydroxydocosanoate + NADP+ + H2O (R09454, EC 1.14.-.-). Catalysed by fatty acid omega-hydroxylase: 110894644, 110897365.
  22-Hydroxydocosanoate <=> 22-Oxodocosanoate (R09456, EC 1.1.-.-). Catalysed by fatty acid omega-hydroxy dehydrogenase: 110886522, 110935523.
  (9Z)-Octadecenoic acid => 9,10-Epoxystearate. (9Z)-Octadecenoic acid + Lipid hydroperoxide <=> 9,10-Epoxystearate + Alcohol (R09462, EC 1.11.2.3). Catalysed by peroxygenase: 110870915, 110877844, 110895522, 110895554, 110896958, 110922319, 110922725, 110940880, 110943549.
  9,10-Epoxystearate => 9,10-Epoxy-18-hydroxystearate. 9,10-Epoxystearate + NADPH + Oxygen + H+ <=> 9,10-Epoxy-18-hydroxystearate + NADP+ + H2O (R09453, EC 1.14.-.-). Catalysed by fatty acid omega-hydroxylase: 110870990, 110936984.
  Long-chain acyl-CoA <=> Wax ester (R09474, EC 2.3.1.20). Catalysed by diacylglycerol/phytol O-acyltransferase: 110909809, 110912204, 110912205.
  Long-chain acyl-CoA => Long-chain alcohol. Long-chain acyl-CoA + 2 NADPH + 2 H+ <=> Long-chain alcohol + 2 NADP+ + CoA (R10104, EC 1.2.1.84). Catalysed by alcohol-forming fatty acyl-CoA reductase: 110868560, 110879315, 110881469, 110884770, 110884835, 110884842, 110894501, 110896318, 110898091, 110904168, 110904194.

This pathway is Cutin, suberine and wax biosynthesis - Helianthus annuus (common sunflower).
KEGG pathway han00073
Class: Metabolism > Lipid metabolism
